A KEGG organism pathway
Organism: Kwoniella shivajii (Eukaryotes > Fungi > Basidiomycetes > Tremellomycetes)
Derived from the reference map by orthology, which does not show that the pathway is active here.

Reactions:
1D-myo-Inositol 3-phosphate => myo-Inositol. 1D-myo-Inositol 3-phosphate + H2O <=> myo-Inositol + Orthophosphate (R01187, EC 3.1.3.25). Catalysed by myo-inositol-1(or 4)-monophosphatase: IL334_006672 (87958802), IL334_007752 (87959882).
myo-Inositol + CDP-diacylglycerol => 1-Phosphatidyl-D-myo-inositol. CDP-diacylglycerol + myo-Inositol <=> CMP + 1-Phosphatidyl-D-myo-inositol (R01802, EC 2.7.8.11). Catalysed by CDP-diacylglycerol--inositol 3-phosphatidyltransferase: IL334_000852 (87952983).
1-Phosphatidyl-D-myo-inositol => 1,2-Diacyl-sn-glycerol + Inositol 1-phosphate. 1-Phosphatidyl-D-myo-inositol + H2O <=> Inositol 1-phosphate + 1,2-Diacyl-sn-glycerol (R03332, EC 3.1.4.11). Catalysed by phosphatidylinositol phospholipase C, delta: IL334_001029 (87953160).
Inositol 1-phosphate => myo-Inositol. Inositol 1-phosphate + H2O <=> myo-Inositol + Orthophosphate (R01185, EC 3.1.3.25). Catalysed by myo-inositol-1(or 4)-monophosphatase: IL334_006672, IL334_007752.
Phosphatidate => CDP-diacylglycerol. CTP + Phosphatidate <=> Diphosphate + CDP-diacylglycerol (R01799, EC 2.7.7.41). Catalysed by phosphatidate cytidylyltransferase: IL334_001870 (87954001).
1-Phosphatidyl-D-myo-inositol => 1-Phosphatidyl-1D-myo-inositol 4-phosphate. ATP + 1-Phosphatidyl-D-myo-inositol <=> ADP + 1-Phosphatidyl-1D-myo-inositol 4-phosphate (R03361, EC 2.7.1.67). Catalysed by phosphatidylinositol 4-kinase A: IL334_007194 (87959324); phosphatidylinositol 4-kinase B: IL334_005669 (87957799).
1-Phosphatidyl-1D-myo-inositol 4-phosphate => 1-Phosphatidyl-D-myo-inositol 4,5-bisphosphate. ATP + 1-Phosphatidyl-1D-myo-inositol 4-phosphate <=> ADP + 1-Phosphatidyl-D-myo-inositol 4,5-bisphosphate (R03469, EC 2.7.1.68). Catalysed by 1-phosphatidylinositol-4-phosphate 5-kinase: IL334_000228 (87952359).
1-Phosphatidyl-D-myo-inositol 4,5-bisphosphate => D-myo-Inositol 1,4,5-trisphosphate + 1,2-Diacyl-sn-glycerol. 1-Phosphatidyl-D-myo-inositol 4,5-bisphosphate + H2O <=> D-myo-Inositol 1,4,5-trisphosphate + 1,2-Diacyl-sn-glycerol (R03435, EC 3.1.4.11). Catalysed by phosphatidylinositol phospholipase C, delta: IL334_001029.
myo-Inositol 4-phosphate => myo-Inositol. myo-Inositol 4-phosphate + H2O <=> myo-Inositol + Orthophosphate (R01186, EC 3.1.3.25). Catalysed by myo-inositol-1(or 4)-monophosphatase: IL334_006672, IL334_007752.
1D-myo-Inositol 1,3,4,6-tetrakisphosphate => 1D-myo-Inositol 1,3,4,5,6-pentakisphosphate. ATP + 1D-myo-Inositol 1,3,4,6-tetrakisphosphate <=> ADP + 1D-myo-Inositol 1,3,4,5,6-pentakisphosphate (R03478, EC 2.7.1.140). Catalysed by inositol-polyphosphate multikinase: IL334_005794 (87957924).
Phytic acid => 1-Diphosinositol pentakisphosphate. ATP + Phytic acid <=> ADP + 1-Diphosinositol pentakisphosphate (R05799, EC 2.7.4.24). Catalysed by inositol-hexakisphosphate/diphosphoinositol-pentakisphosphate 1-kinase: IL334_005318 (87957449).
1-Diphosinositol pentakisphosphate => 1D-myo-Inositol 1,5-bis(diphosphate) 2,3,4,6-tetrakisphosphate. ATP + 1-Diphosinositol pentakisphosphate <=> ADP + 1D-myo-Inositol 1,5-bis(diphosphate) 2,3,4,6-tetrakisphosphate (R10548, EC 2.7.4.21). Catalysed by inositol-hexakisphosphate 5-kinase: IL334_004487 (87956618).
Phytic acid => 5-PP-InsP5. ATP + Phytic acid <=> ADP + 5-PP-InsP5 (R09087, EC 2.7.4.21). Catalysed by inositol-hexakisphosphate 5-kinase: IL334_004487.
5-PP-InsP5 => 1D-myo-Inositol 1,5-bis(diphosphate) 2,3,4,6-tetrakisphosphate. ATP + 5-PP-InsP5 <=> ADP + 1D-myo-Inositol 1,5-bis(diphosphate) 2,3,4,6-tetrakisphosphate (R08964, EC 2.7.4.24). Catalysed by inositol-hexakisphosphate/diphosphoinositol-pentakisphosphate 1-kinase: IL334_005318.
1D-myo-Inositol 1,3,4,5-tetrakisphosphate => 1D-myo-Inositol 1,3,4,5,6-pentakisphosphate. ATP + 1D-myo-Inositol 1,3,4,5-tetrakisphosphate <=> ADP + 1D-myo-Inositol 1,3,4,5,6-pentakisphosphate (R10953, EC 2.7.1.151). Catalysed by inositol-polyphosphate multikinase: IL334_005794.
D-myo-Inositol 1,4,5-trisphosphate => 1D-myo-Inositol 1,4,5,6-tetrakisphosphate. ATP + D-myo-Inositol 1,4,5-trisphosphate <=> ADP + 1D-myo-Inositol 1,4,5,6-tetrakisphosphate (R05800, EC 2.7.1.151). Catalysed by inositol-polyphosphate multikinase: IL334_005794.
1D-myo-Inositol 1,4,5,6-tetrakisphosphate => 1D-myo-Inositol 1,3,4,5,6-pentakisphosphate. ATP + 1D-myo-Inositol 1,4,5,6-tetrakisphosphate <=> ADP + 1D-myo-Inositol 1,3,4,5,6-pentakisphosphate (R05801, EC 2.7.1.151). Catalysed by inositol-polyphosphate multikinase: IL334_005794.
1-Phosphatidyl-D-myo-inositol 4,5-bisphosphate => 1-Phosphatidyl-1D-myo-inositol 4-phosphate. 1-Phosphatidyl-D-myo-inositol 4,5-bisphosphate + H2O <=> 1-Phosphatidyl-1D-myo-inositol 4-phosphate + Orthophosphate (R04404, EC 3.1.3.36). Catalysed by inositol polyphosphate 5-phosphatase INPP5B/F: IL334_000395 (87952526); synaptojanin: IL334_002684 (87954815).
1-Phosphatidyl-1D-myo-inositol 3-phosphate => 1-Phosphatidyl-D-myo-inositol. 1-Phosphatidyl-1D-myo-inositol 3-phosphate + H2O <=> 1-Phosphatidyl-D-myo-inositol + Orthophosphate (R03363, EC 3.1.3.67). Catalysed by phosphatidylinositol-3,4,5-trisphosphate 3-phosphatase and dual-specificity protein phosphatase PTEN: IL334_001501 (87953632).
1-Phosphatidyl-D-myo-inositol => 1-Phosphatidyl-1D-myo-inositol 3-phosphate. ATP + 1-Phosphatidyl-D-myo-inositol <=> ADP + 1-Phosphatidyl-1D-myo-inositol 3-phosphate (R03362, EC 2.7.1.137). Catalysed by phosphatidylinositol 3-kinase: IL334_004106 (87956237).
1-Phosphatidyl-1D-myo-inositol 3-phosphate => 1-Phosphatidyl-1D-myo-inositol 3,5-bisphosphate. ATP + 1-Phosphatidyl-1D-myo-inositol 3-phosphate <=> ADP + 1-Phosphatidyl-1D-myo-inositol 3,5-bisphosphate (R05802, EC 2.7.1.150). Catalysed by 1-phosphatidylinositol-3-phosphate 5-kinase: IL334_001182 (87953313), IL334_004767 (87956898).
1-Phosphatidyl-1D-myo-inositol 3,5-bisphosphate => 1-Phosphatidyl-1D-myo-inositol 5-phosphate. 1-Phosphatidyl-1D-myo-inositol 3,5-bisphosphate + H2O <=> 1-Phosphatidyl-1D-myo-inositol 5-phosphate + Orthophosphate (R10928, EC 3.1.3.95). Catalysed by myotubularin-related protein 6/7/8: IL334_000239 (87952370).
Phosphatidylinositol-3,4,5-trisphosphate => 1-Phosphatidyl-D-myo-inositol 4,5-bisphosphate. Phosphatidylinositol-3,4,5-trisphosphate + H2O <=> 1-Phosphatidyl-D-myo-inositol 4,5-bisphosphate + Orthophosphate (R04513, EC 3.1.3.67). Catalysed by phosphatidylinositol-3,4,5-trisphosphate 3-phosphatase and dual-specificity protein phosphatase PTEN: IL334_001501.
Phosphatidylinositol-3,4,5-trisphosphate => 1-Phosphatidyl-1D-myo-inositol 3,4-bisphosphate. Phosphatidylinositol-3,4,5-trisphosphate + H2O <=> 1-Phosphatidyl-1D-myo-inositol 3,4-bisphosphate + Orthophosphate (R09827, EC 3.1.3.36). Catalysed by inositol polyphosphate 5-phosphatase INPP5B/F: IL334_000395; synaptojanin: IL334_002684.
1-Phosphatidyl-1D-myo-inositol 4-phosphate => 1,2-Diacyl-sn-glycerol + 1D-myo-Inositol 1,4-bisphosphate. 1-Phosphatidyl-1D-myo-inositol 4-phosphate + H2O <=> 1D-myo-Inositol 1,4-bisphosphate + 1,2-Diacyl-sn-glycerol (R10952, EC 3.1.4.11). Catalysed by phosphatidylinositol phospholipase C, delta: IL334_001029.
1-Phosphatidyl-1D-myo-inositol 4-phosphate => 1-Phosphatidyl-D-myo-inositol. 1-Phosphatidyl-1D-myo-inositol 4-phosphate + H2O <=> 1-Phosphatidyl-D-myo-inositol + Orthophosphate (R11680, EC 3.1.3.-). Catalysed by phosphatidylinositol 4-phosphatase: IL334_007888 (87960018).
1-Phosphatidyl-D-myo-inositol => 1-Phosphatidyl-1D-myo-inositol 5-phosphate. ATP + 1-Phosphatidyl-D-myo-inositol <=> ADP + 1-Phosphatidyl-1D-myo-inositol 5-phosphate (R10951, EC 2.7.1.150). Catalysed by 1-phosphatidylinositol-3-phosphate 5-kinase: IL334_001182, IL334_004767.

Other genes on the map:
IL334_001164 (87953295): (RefSeq) uncharacterized protein [K02677; EC 2.7.11.13]

Name of this pathway: Phosphatidylinositol signaling system - Kwoniella shivajii
KEGG pathway ksh04070
Class: Environmental Information Processing > Signal transduction
